Pathway: Toluene degradation - Rhodococcus ruber
KEGG pathway rrz00623
Organism: Rhodococcus ruber (Prokaryotes > Bacteria > Actinomycetota > Rhodococcus)
Projected from a reference pathway through KEGG orthologs, so not all of it need apply to this organism.
Class: Metabolism > Xenobiotics biodegradation and metabolism

Toluene degradation, toluene => benzoate (module M00538, partly present):
1. Toluene => Benzyl alcohol. Reaction R02550. No gene is listed for this step.
2. Benzyl alcohol => Benzaldehyde. Benzyl alcohol + NAD+ <=> Benzaldehyde + NADH + H+ (R01763, EC 1.1.1.90). Catalysed by aryl-alcohol dehydrogenase: CS378_10855.
3. Benzaldehyde => Benzoate. Benzaldehyde + NAD+ + H2O <=> Benzoate + NADH + H+ (R01419, EC 1.2.1.28). Catalysed by benzaldehyde dehydrogenase (NAD): CS378_23895.

Further reactions:
* 3-Hydroxybenzaldehyde => 3-Hydroxybenzoate. 3-Hydroxybenzaldehyde + NAD+ + H2O <=> 3-Hydroxybenzoate + NADH + H+ (R07667, EC 1.2.1.28). Catalysed by benzaldehyde dehydrogenase (NAD): CS378_23895.
* 4-Hydroxybenzaldehyde => 4-Hydroxybenzoate. 4-Hydroxybenzaldehyde + NAD+ + H2O <=> 4-Hydroxybenzoate + NADH + H+ (R01293, EC 1.2.1.28). Catalysed by benzaldehyde dehydrogenase (NAD): CS378_23895.
* 4-Methylcatechol => 3-Methyl-cis,cis-hexadienedioate. 4-Methylcatechol + Oxygen <=> 3-Methyl-cis,cis-hexadienedioate (R05299, EC 1.13.11.1). Catalysed by catechol 1,2-dioxygenase: catA (CS378_09630), catA (CS378_13965).
* 3-Methyl-cis,cis-hexadienedioate => 4-Methylmuconolactone. 4-Methylmuconolactone <=> 3-Methyl-cis,cis-hexadienedioate (R05300, EC 5.5.1.1). Catalysed by muconate cycloisomerase: CS378_13960.
* 3-Methyl-cis,cis-hexadienedioate <=> 3-Methylmuconolactone (R09229, EC 5.5.1.1). Catalysed by muconate cycloisomerase: CS378_13960.
* 2-Chloro-5-methylmaleylacetate => 5-Methylmaleylacetate. 2-Chloro-5-methylmaleylacetate + NADH + H+ <=> 5-Methylmaleylacetate + NAD+ + Hydrochloric acid (R09223, EC 1.3.1.32). Catalysed by maleylacetate reductase: CS378_22240, CS378_24125.
* 5-Methylmaleylacetate => 2-Methyl-3-oxoadipate. 5-Methylmaleylacetate + NADH + H+ <=> 2-Methyl-3-oxoadipate + NAD+ (R09224, EC 1.3.1.32). Catalysed by maleylacetate reductase: CS378_22240, CS378_24125.
